A KEGG organism pathway
Organism: Pedobacter steynii (Prokaryotes > Bacteria > Bacteroidota > Pedobacter)
Genes are placed on KEGG's reference pathway by orthology. The organism may not use every step.

Genes
  BFS30_13765: DNA-directed RNA polymerase subunit beta [K03043; EC 2.7.7.6]
  BFS30_13770: DNA-directed RNA polymerase subunit beta' [K03046; EC 2.7.7.6]
  BFS30_12750: DNA-directed RNA polymerase subunit alpha [K03040; EC 2.7.7.6]

The pathway described above: RNA polymerase - Pedobacter steynii
KEGG pathway psty03020
Class: Genetic Information Processing > Transcription
